Amino sugar and nucleotide sugar metabolism - Anaerohalosphaera lusitana
KEGG pathway alus00520
Organism: Anaerohalosphaera lusitana (Prokaryotes > Bacteria > Planctomycetota > Anaerohalosphaera)
The steps and any description are KEGG's general ones. This genome's genes are matched to them by orthology.
Class: Metabolism > Carbohydrate metabolism

GDP-Man biosynthesis, Fru-6P => GDP-Man (module M01000, complete in this genome):
Step 1: D-Fructose 6-phosphate <=> D-Mannose 6-phosphate. D-Mannose 6-phosphate <=> D-Fructose 6-phosphate (R00772, EC 5.3.1.8). Catalysed by mannose-6-phosphate isomerase: gmuF (STSP2_02547).
Step 2: D-Mannose 6-phosphate <=> D-Mannose 1-phosphate (R01818, EC 5.4.2.8). Catalysed by phosphomannomutase: algC (STSP2_00240), glmM (STSP2_01701).
Step 3: D-Mannose 1-phosphate <=> GDP-mannose. GTP + D-Mannose 1-phosphate <=> Diphosphate + GDP-mannose (R00885, EC 2.7.7.13). Catalysed by mannose-1-phosphate guanylyltransferase: rfbM (STSP2_02038).

UDP-GlcA/GalA biosynthesis, UDP-Glc => UDP-GlcA => UDP-GalA (module M00999, complete in this genome):
Step 1: UDP-glucose => UDP-glucuronate. UDP-glucose + H2O + 2 NAD+ <=> UDP-glucuronate + 2 NADH + 2 H+ (R00286, EC 1.1.1.22). Catalysed by UDPglucose 6-dehydrogenase: tuaD_1 (STSP2_01495), tuaD_2 (STSP2_03548).
Step 2: UDP-glucuronate <=> UDP-D-galacturonate (R01385, EC 5.1.3.6). Catalysed by UDP-glucuronate 4-epimerase: rfbB_1 (STSP2_01498), strE_2 (STSP2_03547).

UDP-MurNAc biosynthesis, Fru-6P => UDP-MurNAc (module M00995, partly present):
Step 1: D-Fructose 6-phosphate => D-Glucosamine 6-phosphate. L-Glutamine + D-Fructose 6-phosphate <=> L-Glutamate + D-Glucosamine 6-phosphate (R00768, EC 2.6.1.16). Catalysed by glutamine---fructose-6-phosphate transaminase (isomerizing): STSP2_02410, glmS (STSP2_02558).
Step 2: D-Glucosamine 6-phosphate <=> alpha-D-Glucosamine 1-phosphate. Reaction R02060. No gene is listed for this step.
Step 3: alpha-D-Glucosamine 1-phosphate => N-Acetyl-alpha-D-glucosamine 1-phosphate. Acetyl-CoA + alpha-D-Glucosamine 1-phosphate <=> CoA + N-Acetyl-alpha-D-glucosamine 1-phosphate (R05332, EC 2.3.1.157). Catalysed by bifunctional UDP-N-acetylglucosamine pyrophosphorylase / glucosamine-1-phosphate N-acetyltransferase: glmU (STSP2_00468).
Step 4: N-Acetyl-alpha-D-glucosamine 1-phosphate => UDP-N-acetyl-alpha-D-glucosamine. UTP + N-Acetyl-alpha-D-glucosamine 1-phosphate <=> Diphosphate + UDP-N-acetyl-alpha-D-glucosamine (R00416, EC 2.7.7.23). Catalysed by UDP-N-acetylglucosamine/UDP-N-acetylgalactosamine diphosphorylase: STSP2_01535; bifunctional UDP-N-acetylglucosamine pyrophosphorylase / glucosamine-1-phosphate N-acetyltransferase: glmU.
Step 5: UDP-N-acetyl-alpha-D-glucosamine => UDP-N-acetyl-3-(1-carboxyvinyl)-D-glucosamine. Phosphoenolpyruvate + UDP-N-acetyl-alpha-D-glucosamine <=> UDP-N-acetyl-3-(1-carboxyvinyl)-D-glucosamine + Orthophosphate (R00660, EC 2.5.1.7). Catalysed by UDP-N-acetylglucosamine 1-carboxyvinyltransferase: murA (STSP2_02756).
Step 6: UDP-N-acetyl-3-(1-carboxyvinyl)-D-glucosamine => UDP-N-acetylmuramate. UDP-N-acetylmuramate + NAD+ <=> UDP-N-acetyl-3-(1-carboxyvinyl)-D-glucosamine + NADH + H+ (R03191, EC 1.3.1.98). Catalysed by UDP-N-acetylmuramate dehydrogenase: murB (STSP2_03410). Alternatively: UDP-N-acetylmuramate + NADP+ <=> UDP-N-acetyl-3-(1-carboxyvinyl)-D-glucosamine + NADPH + H+ (R03192, EC 1.3.1.98). Catalysed by UDP-N-acetylmuramate dehydrogenase: murB.

Further reactions:
  N-Acetyl-alpha-D-galactosamine 1-phosphate <=> UDP-N-acetyl-D-galactosamine. UTP + N-Acetyl-alpha-D-galactosamine 1-phosphate <=> Diphosphate + UDP-N-acetyl-D-galactosamine (R10183, EC 2.7.7.83). Catalysed by UDP-N-acetylglucosamine/UDP-N-acetylgalactosamine diphosphorylase: STSP2_01535.
  alpha-D-Glucose => alpha-D-Glucose 6-phosphate. ATP + alpha-D-Glucose <=> ADP + alpha-D-Glucose 6-phosphate (R01786, EC 2.7.1.2). Catalysed by glucokinase: glcK_1 (STSP2_02175), glcK_2 (STSP2_02414), bglK (STSP2_02992).
  alpha-D-Galactose => alpha-D-Galactose 1-phosphate. ATP + alpha-D-Galactose <=> ADP + alpha-D-Galactose 1-phosphate (R01092, EC 2.7.1.6). Catalysed by galactokinase: galK (STSP2_02550).
  UDP-glucose <=> UDP-alpha-D-galactose (R00291, EC 5.1.3.2). Catalysed by UDP-glucose 4-epimerase: STSP2_02897, galE_1 (STSP2_02415).
  UDP-N-acetyl-alpha-D-glucosamine <=> UDP-N-acetyl-D-galactosamine (R00418, EC 5.1.3.7). Catalysed by UDP-N-acetylglucosamine/UDP-N-acetyl-alpha-D-glucosaminouronate 4-epimerase: STSP2_02897.
  UDP-N-acetyl-alpha-D-glucosamine <=> UDP-N-acetyl-D-mannosamine (R00420, EC 5.1.3.14). Catalysed by UDP-N-acetylglucosamine 2-epimerase (non-hydrolysing): wbpI (STSP2_01494).
  Chitin => N-Acetyl-D-glucosamine. Chitin + H2O <=> N-Acetyl-D-glucosamine + Chitin (R01206, EC 3.2.1.14). Catalysed by chitinase: chiA1_2 (STSP2_02542).
  N-Acetyl-D-glucosamine <=> N-Acetyl-D-mannosamine (R01207, EC 5.1.3.8). Catalysed by N-acylglucosamine 2-epimerase: bfce (STSP2_01849).
  Chitin => Chitobiose. Chitin + H2O <=> Chitobiose + Chitin (R02334, EC 3.2.1.14). Catalysed by chitinase: chiA1_2.
  Chitobiose => N-Acetyl-D-glucosamine. Chitobiose + H2O <=> 2 N-Acetyl-D-glucosamine (R00022, EC 3.2.1.52). Catalysed by hexosaminidase: exo_I_1 (STSP2_00164), STSP2_00193, exo_I_2 (STSP2_00462), exo_I_3 (STSP2_01149), exo_I_4 (STSP2_01294), exo_I_5 (STSP2_02749).
  Chitobiose => N-Acetyl-D-glucosamine + N-Acetyl-alpha-D-glucosamine 1-phosphate. Chitobiose + Orthophosphate <=> N-Acetyl-D-glucosamine + N-Acetyl-alpha-D-glucosamine 1-phosphate (R09942, EC 2.4.1.280). Catalysed by N,N'-diacetylchitobiose phosphorylase: STSP2_01261.
  alpha-D-Glucose 6-phosphate <=> beta-D-Fructose 6-phosphate (R02740, EC 5.3.1.9). Catalysed by glucose-6-phosphate isomerase: pgi (STSP2_02037).
  alpha-D-Glucose 6-phosphate <=> D-Fructose 6-phosphate (R13199, EC 5.3.1.9). Catalysed by glucose-6-phosphate isomerase: pgi.
  D-Glucose 1-phosphate <=> CDP-glucose. CTP + D-Glucose 1-phosphate <=> Diphosphate + CDP-glucose (R00956, EC 2.7.7.33). Catalysed by glucose-1-phosphate cytidylyltransferase: rfbF (STSP2_02629).
  D-Glucose 1-phosphate => dTDP-glucose. dTTP + D-Glucose 1-phosphate <=> Diphosphate + dTDP-glucose (R02328, EC 2.7.7.24). Catalysed by glucose-1-phosphate thymidylyltransferase: rmlA (STSP2_02622).
  1,4-beta-D-Xylan => D-Xylose. D-Xylose + 1,4-beta-D-Xylan <=> 1,4-beta-D-Xylan + H2O (R01433, EC 3.2.1.37). Catalysed by xylan 1,4-beta-xylosidase: xynD (STSP2_02296).
  D-Fructose => D-Fructose 6-phosphate. ATP + D-Fructose <=> ADP + D-Fructose 6-phosphate (R00760, EC 2.7.1.4). Catalysed by fructokinase: hldE_1 (STSP2_02108).

Compounds on the reference map, across all species:
UDP-glucose; D-Glucose; UDP-N-acetyl-alpha-D-glucosamine; UDP-alpha-D-galactose; D-Fructose 6-phosphate; D-Fructose; GDP-mannose; D-Glucose 1-phosphate; CMP-N-acetylneuraminate; N-Acetyl-D-glucosamine; D-Mannose; UDP-glucuronate; D-Xylose; UDP-D-xylose; D-Glucuronate; UDP-N-acetyl-D-galactosamine; D-Arabinose; L-Arabinose; alpha-D-Glucose; N-Acetylneuraminate; D-Mannose 6-phosphate; GDP-L-fucose; D-Glucosamine; D-Galacturonate; D-Glucosamine 6-phosphate; N-Acetyl-D-glucosamine 6-phosphate; GDP-glucose; alpha-D-Galactose 1-phosphate; Chitin; ADP-glucose; CDP-glucose; UDP-D-galacturonate; D-Mannose 1-phosphate; N-Acetyl-D-mannosamine; alpha-D-Glucose 6-phosphate; Pectin; Chitosan; UDP-L-arabinose; GDP-D-mannuronate; alpha-D-Galactose; Ferricytochrome b5; Ferrocytochrome b5; L-Fucose; UDP-N-acetylmuramate; N-Acetyl-D-galactosamine; UDP-N-acetyl-D-mannosamine; CDP-4-dehydro-6-deoxy-D-glucose; GDP-4-dehydro-6-deoxy-D-mannose; UDP-apiose; Chitobiose; CDP-abequose; UDP-L-rhamnose; GDP-L-galactose; 1,4-beta-D-Xylan; Arabinan; N-Acetylmuramate; GDP-6-deoxy-D-talose; L-Fucose 1-phosphate; GDP-6-deoxy-D-mannose; N-Glycoloyl-neuraminate; CDP-3,6-dideoxy-D-glucose; CDP-3,6-dideoxy-D-mannose; CMP-N-glycoloylneuraminate; UDP-alpha-D-galactofuranose; beta-L-Arabinose 1-phosphate; 1-Phospho-alpha-D-galacturonate; UDP-4-dehydro-6-deoxy-D-glucose; N-Acetyl-D-mannosamine 6-phosphate; CDP-4-dehydro-3,6-dideoxy-D-glucose; N-Acetyl-alpha-D-glucosamine 1-phosphate; UDP-N-acetyl-2-amino-2-deoxy-D-glucuronate; UDP-2-acetamido-4-dehydro-2,6-dideoxyglucose; UDP-2-acetamido-4-amino-2,4,6-trideoxy-alpha-D-glucose; UDP-N-acetyl-3-(1-carboxyvinyl)-D-glucosamine; D-Glucuronate 1-phosphate; D-Glucosaminide; alpha-D-Glucosamine 1-phosphate; UDP-N-acetyl-D-mannosaminouronate; N-Acetylneuraminate 9-phosphate; D-Galactosamine 6-phosphate; UDP-6-sulfoquinovose; UDP-N-acetyl-D-galactosaminuronic acid; GDP-L-gulose; UDP-L-Ara4N; UDP-L-Ara4FN; UDP-L-Ara4O; Undecaprenyl phosphate alpha-L-Ara4FN; Undecaprenyl phosphate alpha-L-Ara4N; alpha-D-Arabinopyranose 1-phosphate; N-Acetylmuramic acid 6-phosphate; GDP-D-arabinopyranose; CDP-4-dehydro-3,6-dideoxy-D-glucose epimer; CDP-ascarylose; UDP-4-keto-rhamnose; N-Acetyl-alpha-D-galactosamine 1-phosphate; UDP-L-arabinofuranose; UDP-2,3-diacetamido-2,3-dideoxy-alpha-D-glucuronate; UDP-2,3-diacetamido-2,3-dideoxy-alpha-D-mannuronate; 1,6-Anhydro-N-acetyl-beta-muramate; UDP-2-acetamido-2,6-dideoxy-beta-L-arabino-hexos-4-ulose; UDP-4-amino-4,6-dideoxy-N-acetyl-beta-L-altrosamine; UDP-2,4-bis(acetamido)-2,4,6-trideoxy-beta-L-altropyranose; 2,4-Bis(acetamido)-2,4,6-trideoxy-beta-L-altropyranose; Pseudaminic acid; CMP-pseudaminic acid; UDP-N,N'-diacetylbacillosamine; UDP-2-acetamido-3-amino-2,3-dideoxy-alpha-D-glucuronate; UDP-2-acetamido-2-deoxy-alpha-D-ribo-hex-3-uluronate; N,N'-Diacetyllegionaminate; CMP-N,N'-diacetyllegionaminate; 2,4-Diacetamido-2,4,6-trideoxy-D-mannopyranose; GDP-4-amino-4,6-dideoxy-alpha-D-mannose; GDP-4-acetamido-4,6-dideoxy-alpha-D-mannose; 3-Deoxy-D-glycero-D-galacto-non-2-ulopyranosonate; N-Acetylmuramic acid alpha-1-phosphate; 3-Deoxy-D-glycero-D-galacto-non-2-ulopyranosonate 9-phosphate; CMP-3-deoxy-D-glycero-D-galacto-non-2-ulopyranosonate; alpha-D-Galactosamine 1-phosphate

Modules complete in this genome:
  UDP-GlcA/GalA biosynthesis, UDP-Glc => UDP-GlcA => UDP-GalA (M00999)
  GDP-Man biosynthesis, Fru-6P => GDP-Man (M01000)

Related pathways:
  Glycolysis / Gluconeogenesis; Pentose and glucuronate interconversions; Fructose and mannose metabolism; Galactose metabolism; Ascorbate and aldarate metabolism; Starch and sucrose metabolism; Polyketide sugar unit biosynthesis; Acarbose and validamycin biosynthesis; Lipopolysaccharide biosynthesis; Peptidoglycan biosynthesis
